MapMan bin: Cell cycle organisation > mitosis and meiosis > meiotic recombination > meiotic crossover > class II interference-insensitive crossover pathway > MUS81-independent pathway
Species: Ceratophyllum demersum
Database: MapMan bin assignment (PLAZA 5.0)
Identifier: 13.3.5.5.2.2
Parent bin: Cell cycle organisation > mitosis and meiosis > meiotic recombination > meiotic crossover > class II interference-insensitive crossover pathway
Child terms with annotated genes: Cell cycle organisation > mitosis and meiosis > meiotic recombination > meiotic crossover > class II interference-insensitive crossover pathway > MUS81-independent pathway > endonuclease (FAN1) (1); Cell cycle organisation > mitosis and meiosis > meiotic recombination > meiotic crossover > class II interference-insensitive crossover pathway > MUS81-independent pathway > meiotic crossover formation factor (FANCD2) (1)

Cell cycle organisation > mitosis and meiosis > meiotic recombination > meiotic crossover > class II interference-insensitive crossover pathway > MUS81-independent pathway > endonuclease (FAN1) (1):
CDE02G3320

Cell cycle organisation > mitosis and meiosis > meiotic recombination > meiotic crossover > class II interference-insensitive crossover pathway > MUS81-independent pathway > meiotic crossover formation factor (FANCD2) (1):
- CDE07G1176
